One subsystem of AGORA2 Bacillus licheniformis ERR2230107, a genome-scale metabolic model of Bacillus licheniformis ERR2230107, version 2.01: 6 reactions and 4 genes.

1. Oxaloacetate Decarboxylase, EC 1.1.1.38, 1.1.1.40, 4.1.1.-, 4.1.1.3
   H+ + Oxaloacetate => CO2 + Pyruvate  (cytosol)
   Genes: ERR2230107.contigs.RAST.CDS.3788

2. Propanoate:CoA ligase (AMP-forming) irreversible
   ATP + H+ + Propionate => Propinol adenylate + Diphosphate  (cytosol)
   Genes: ERR2230107.contigs.RAST.CDS.1315

3. Propinol Adenylate:Coa Ligase (AMP-Forming) Ec:6.2.1.17 Ec:6.2.1.1
   Propinol adenylate + CoA <=> AMP + H+ + Propanoyl-CoA  (cytosol)
   Genes: ERR2230107.contigs.RAST.CDS.1315

4. ATP:(R)-Glycerate 3-Phosphotransferase Ec:2.7.1.31
   ATP + D-glycerate => 3-Phospho-D-glycerate + ADP + H+  (cytosol)
   Genes: ERR2230107.contigs.RAST.CDS.20

5. Isocitrate:NADP+ Oxidoreductase (Decarboxylating) Ec:1.1.1.42
   Isocitrate + NADP+ <=> oxalatosuccinate(3-) + H+ + NADPH  (cytosol)
   Genes: ERR2230107.contigs.RAST.CDS.1257

6. Oxalosuccinate:NADP+ Oxidoreductase (Decarboxylating) Ec:1.1.1.42
   oxalatosuccinate(3-) + H+ => 2-Oxoglutarate + CO2  (cytosol)
   Genes: ERR2230107.contigs.RAST.CDS.1257

Subsystem: Unassigned